A KEGG organism pathway
Organism: Pediococcus inopinatus (Prokaryotes > Bacteria > Bacilli > Pediococcus)
The steps and any description are KEGG's general ones. This genome's genes are matched to them by orthology.
Only part of this genome's gene assignments is listed here.

Reactions
* L-Glutamine => Carbamoyl phosphate. 2 ATP + L-Glutamine + HCO3- + H2O <=> 2 ADP + Orthophosphate + L-Glutamate + Carbamoyl phosphate (R00575, EC 6.3.5.5). Catalysed by carbamoyl-phosphate synthase large subunit: PI20285_04845.
* L-Glutamine => Ammonia. L-Glutamine + H2O <=> L-Glutamate + Ammonia (R00256, EC 6.3.5.5). Catalysed by carbamoyl-phosphate synthase large subunit: PI20285_04845.

The pathway described above: Arginine biosynthesis - Pediococcus inopinatus
KEGG pathway pio00220
Class: Metabolism > Amino acid metabolism
